XMP biosynthesis via de novo pathway in Psychrobacillus lasiicapitis

Class: Purine metabolism. Proteins placed by automatic annotation (unreviewed entries).

Sub-pathway: XMP from IMP
Step 1 of 1: IMP dehydrogenase (EC 1.1.1.205). Genes: guaB (FG382_22350, A0A544SQT4)
  IMP + NAD(+) + H2O = XMP + NADH + H(+) [RHEA:11708]
